Fructose and mannose metabolism in Saccharomonospora saliphila YIM 90502
Subsystem of EMBL GEMs Saccharomonospora saliphila YIM 90502, a genome-scale metabolic model of Saccharomonospora saliphila YIM 90502. It holds 4 reactions and 4 genes.
The model file names no subsystems; reactions are grouped by the subsystem or pathway that their identifiers have in BiGG, VMH, KEGG or MetaCyc, so a group may be only a fragment of its pathway.

1. D Fructose 1 phosphate D glyceraldehyde 3 phosphate lyase (FBA2), EC 4.1.2.13
   D-Fructose 1-phosphate <=> Dihydroxyacetone phosphate + D-Glyceraldehyde  (cytosol)
   Genes: WP_019814466.1

2. Mannose 1 phosphate guanylyltransferase (MAN1PT), EC 2.7.7.13
   GTP + H+ + D-Mannose 1-phosphate => GDP-D-mannose + Diphosphate  (cytosol)
   Genes: WP_019816524.1

3. L-rhamnose transport via proton symport (RMNt)
   H+ [extracellular space] + L-Rhamnose [extracellular space] => H+ [cytosol] + L-Rhamnose [cytosol]

4. D sorbitol dehydrogenase  D fructose producing (SBTD_D2), EC 1.1.1.15
   Nicotinamide adenine dinucleotide + D-Sorbitol => D-Fructose + H+ + Nicotinamide adenine dinucleotide - reduced  (cytosol)
   Genes: WP_019819128.1 or WP_048876956.1

Genes: WP_019814466.1, WP_019816524.1, WP_019819128.1, WP_048876956.1